Lactobacillus taiwanensis CLG01
===============================

Carbohydrate-active enzymes of this genome, by CAZy family (locus or protein name [GenBank protein]).
Taxonomy ID: 508451
Lineage: cellular organisms; Bacteria; Bacillati; Bacillota; Bacilli; Lactobacillales; Lactobacillaceae; Lactobacillus
Glycoside Hydrolases (GH) in 24 proteins; GlycosylTransferases (GT) in 33 proteins; Carbohydrate Esterases (CE) in 1 proteins; Carbohydrate-Binding Modules (CBM) in 3 proteins

GH1 (3): H1A07_01055 [QTQ40120.1]; H1A07_01000 [QTQ40109.1]; H1A07_01025 [QTQ40114.1]
GH2 (2): H1A07_06640 [QTQ39533.1]; H1A07_04755 (UidA) [QTQ39191.1]
GH13 (3): H1A07_01145 [QTQ40137.1]; H1A07_01185 [QTQ40145.1]; H1A07_02885 (TreC) [QTQ40442.1]
GH25 (3): H1A07_06095 [QTQ39431.1]; H1A07_00840 [QTQ40080.1]; H1A07_03155 [QTQ40488.1]
GH31 (2): H1A07_00600 [QTQ40039.1]; H1A07_08400 [QTQ39798.1]
GH32 (2): H1A07_08645 [QTQ39846.1]; H1A07_09695 [QTQ40813.1]
GH36 (1): H1A07_04925 (fragment) [QTQ40766.1]
GH42 (1): H1A07_06625 [QTQ39530.1]
GH65 (1): H1A07_01155 [QTQ40139.1]
GH68 (1): H1A07_06090 [QTQ39430.1]
GH73 (2): H1A07_00835 [QTQ40079.1]; H1A07_07340 [QTQ39663.1]
GH170 (1): H1A07_08495 [QTQ39817.1]
GHnc (1): H1A07_06135 [QTQ39439.1]
GT2 (6): H1A07_01855 [QTQ40271.1]; H1A07_00520 [QTQ40025.1]; H1A07_05490 [QTQ39316.1]; H1A07_07420 [QTQ40775.1]; H1A07_09170 [QTQ40784.1]; H1A07_00895 [QTQ40090.1]
GT4 (8): H1A07_07715 [QTQ39700.1]; H1A07_05495 [QTQ39317.1]; H1A07_07425 [QTQ39678.1]; H1A07_07720 [QTQ39701.1]; H1A07_05500 [QTQ39318.1]; H1A07_05505 [QTQ39319.1]; H1A07_01825 (GtfA) [QTQ40266.1]; H1A07_04220 [QTQ40683.1]
GT8 (3): H1A07_00320 [QTQ39991.1]; H1A07_00325 [QTQ39992.1]; H1A07_01830 (GtfB) [QTQ40267.1]
GT8+GT101 (2): H1A07_07275 [QTQ39651.1]; H1A07_07265 [QTQ39650.1]
GT26 (1): H1A07_07430 [QTQ40776.1]
GT28 (1): H1A07_05780 (MurG) [QTQ39373.1]
GT32 (1): H1A07_07360 [QTQ39666.1]
GT51 (4): H1A07_09435 [QTQ40890.1]; H1A07_02395 [QTQ40365.1]; H1A07_04525 [QTQ40729.1]; H1A07_07205 [QTQ39641.1]
GT111 (1): H1A07_05510 [QTQ39320.1]
GT113 (1): H1A07_01860 [QTQ40272.1]
GT119 (2): H1A07_05660 [QTQ39350.1]; H1A07_05915 [QTQ39400.1]
GT131 (1): H1A07_05485 [QTQ39315.1]
CE9 (1): H1A07_00615 (NagA) [QTQ40041.1]
CBM34+GH13 (1): H1A07_01150 [QTQ40138.1]
CBM50 (1): H1A07_05185 [QTQ39258.1]
CBM50+CBM50 (1): H1A07_09580 [QTQ40792.1]